5-methoxycarbonylmethyl-2-thiouridine-tRNA biosynthesis in Cyanidiococcus yangmingshanensis

Class: tRNA modification. Proteins placed by automatic annotation (unreviewed entries).

Member: tRNA carboxymethyluridine synthase (EC 2.3.1.311). Genes: ELP3 (F1559_001544, A0A7J7IIM6)
  uridine(34) in tRNA + acetyl-CoA + S-adenosyl-L-methionine + H2O = 5-(carboxymethyl)uridine(34) in tRNA + 5'-deoxyadenosine + L-methionine + CoA + 2 H(+) [RHEA:61020]
Other members. Genes: ELP2 (F1559_001604, A0A7J7ID94), F1559_002318 (A0A7J7IJS2), F1559_005048 (A0A7J7IPM3)
